A KEGG organism pathway
Organism: Pseudoalteromonas arctica (Prokaryotes > Bacteria > other Gammaproteobacteria > Pseudoalteromonas)
Projected from a reference pathway through KEGG orthologs, so not all of it need apply to this organism.

## Genes
fliE (PARC_a1080): flagellar hook-basal body complex protein FliE [K02408]
fliF (PARC_a1081): flagellar M-ring protein FliF [K02409]
fliG (PARC_a1082): flagellar motor switch protein FliG [K02410]
fliH (PARC_a1083): flagellar assembly protein FliH [K02411]
fliI (PARC_a1084): flagellum-specific ATP synthase [K02412; EC 7.4.2.8]
fliJ (PARC_a1086): flagellar FliJ protein [K02413]
fliK (PARC_a1087): flagellar hook-length control protein FliK [K02414]
fliL (PARC_a1089): flagellar FliL protein [K02415]
fliL (PARC_a3109): flagellar FliL protein [K02415]
fliM (PARC_a1090): flagellar motor switch protein FliM [K02416]
fliN (PARC_a1091): flagellar motor switch protein FliN/FliY [K02417]
fliO (PARC_a1093): flagellar protein FliO/FliZ [K02418]
fliP (PARC_a1094): flagellar biosynthetic protein FliP [K02419]
fliQ (PARC_a1095): flagellar biosynthetic protein FliQ [K02420]
fliR (PARC_a1096): flagellar biosynthetic protein FliR [K02421]
flhA (PARC_a1098): flagellar biosynthesis protein FlhA [K02400]
flhB (PARC_a1097): flagellar biosynthetic protein FlhB [K02401]
flgA (PARC_a1052): flagella basal body P-ring formation protein FlgA [K02386]
flgB (PARC_a1055): flagellar basal-body rod protein FlgB [K02387]
flgC (PARC_a1056): flagellar basal-body rod protein FlgC [K02388]
flgD (PARC_a1057): flagellar basal-body rod modification protein FlgD [K02389]
flgE (PARC_a1058): flagellar hook protein FlgE [K02390]
flgF (PARC_a1059): flagellar basal-body rod protein FlgF [K02391]
flgG (PARC_a1060): flagellar basal-body rod protein FlgG [K02392]
flgH (PARC_a1061): flagellar L-ring protein precursor FlgH [K02393]
flgI (PARC_a1062): flagellar P-ring protein precursor FlgI [K02394]
flgJ (PARC_a1064): flagellar protein FlgJ [K02395]
flgK (PARC_a1065): flagellar hook-associated protein 1 FlgK [K02396]
flgL (PARC_a1066): flagellar hook-associated protein 3 FlgL [K02397]
PARC_a1032: hypothetical protein [K09860]
PARC_a3634: hypothetical protein [K21217]
PARC_a2813: hypothetical protein [K21218]
fliC (PARC_a1068): flagellin [K02406]
fliC (PARC_a1070): flagellin [K02406]
fliD (PARC_a1073): flagellar hook-associated protein 2 [K02407]
fliS (PARC_a1075): flagellar protein FliS [K02422]
motA (PARC_a1108): chemotaxis protein MotA [K02556]
motA (PARC_a3143): chemotaxis protein MotA [K02556]
motB (PARC_a1109): chemotaxis protein MotB [K02557]
motB (PARC_a3142): chemotaxis protein MotB [K02557]
flgM (PARC_a1051): negative regulator of flagellin synthesis FlgM [K02398]
flgN (PARC_a1050): flagella synthesis protein FlgN [K02399]
rpoD (PARC_a3546): RNA polymerase primary sigma factor [K03086]
flrA (PARC_a1076): sigma-54 specific transcriptional regulator, flagellar regulatory protein A [K10941]
rpoN (PARC_a0673): RNA polymerase sigma-54 factor [K03092]
flrC (PARC_a1079): two-component system, response regulator FlrC [K10943]
fliA (PARC_a1102): RNA polymerase sigma factor for flagellar operon FliA [K02405]

The pathway described above: Flagellar assembly - Pseudoalteromonas arctica
KEGG pathway part02040
Class: Cellular Processes > Cell motility
